A KEGG organism pathway
Organism: Ralstonia solanacearum PSI07 (Prokaryotes > Bacteria > Betaproteobacteria > Ralstonia)
Derived from the reference map by orthology, which does not show that the pathway is active here.

## Reactions
* Succinate + Quinone => Fumarate + Hydroquinone. Quinone + Succinate <=> Hydroquinone + Fumarate (R02164, EC 1.3.5.1). Catalysed by succinate dehydrogenase flavoprotein subunit: sdhA (RPSI07_1435); succinate dehydrogenase iron-sulfur subunit: sdhB (RPSI07_1436); succinate dehydrogenase cytochrome b subunit: sdhC (RPSI07_1433); succinate dehydrogenase membrane anchor subunit: sdhD (RPSI07_1434).
* Ubiquinone + NADH + H+ => Ubiquinol + NAD+. Ubiquinone + NADH + H+ + 4 H+ <=> Ubiquinol + NAD+ + 4 H+ (R11945, EC 7.1.1.2). Catalysed by NADH-quinone oxidoreductase subunit A: nuoA (RPSI07_1367); NADH-quinone oxidoreductase subunit B: nuoB (RPSI07_1368); NADH-quinone oxidoreductase subunit C: nuoC (RPSI07_1369); NADH-quinone oxidoreductase subunit D: nuoD (RPSI07_1370); NADH-quinone oxidoreductase subunit E: nuoE (RPSI07_1371); NADH-quinone oxidoreductase subunit F: nuoF (RPSI07_1372), nuoF (RPSI07_1306); NADH-quinone oxidoreductase subunit G: nuoG (RPSI07_1373); NADH-quinone oxidoreductase subunit H: nuoH (RPSI07_1374); NADH-quinone oxidoreductase subunit I: nuoI (RPSI07_1375); NADH-quinone oxidoreductase subunit J: nuoJ (RPSI07_1376); NADH-quinone oxidoreductase subunit K: nuoK (RPSI07_1377); NADH-quinone oxidoreductase subunit L: nuoL (RPSI07_1378); NADH-quinone oxidoreductase subunit M: nuoM (RPSI07_1379); NADH-quinone oxidoreductase subunit N: nuoN (RPSI07_1380).

## Other genes on the map
* ndh (RPSI07_1193): NADH dehydrogenase [K03885; EC 1.6.5.9]
* petA (RPSI07_0570): Cytochrome bC1 complex (ubiquinol:ferricytochrome c oxidoreductase), Rieske iron-sulfur subunit [K00411; EC 7.1.1.8]
* petB (RPSI07_0571): cytochrome bC1 complex (ubiquinol:ferricytochrome c oxidoreductase), transmembrane subunit [K00412]
* petC (RPSI07_0572): Cytochrome bC1 complex (ubiquinol:ferricytochrome c oxidoreductase), transmembrane subunit [K00413]
* ctaB (RPSI07_3037): protoheme IX farnesyltransferase [K02257; EC 2.5.1.141]
* cyoD (RPSI07_0585): cytochrome o ubiquinol oxidase, subunit IV [K02300]
* RPSI07_mp1672: putative cytochrome oxidase subunit IV (coxQ) [K02277; EC 7.1.1.9]
* RPSI07_mp1670: putative cytochrome-c oxidase oxidoreductase protein (coxO) [K02276; EC 7.1.1.9]
* RPSI07_mp1671: putative cytochrome-C oxidase subunit III (coxP) [K02276; EC 7.1.1.9]
* coxC (RPSI07_3042): cytochrome C oxidase subunit III [K02276; EC 7.1.1.9]
* coxN (RPSI07_mp1669): cytochrome c oxidase subunit 1 [K02274; EC 7.1.1.9]
* coxA (RPSI07_3045): cytochrome C oxidase polypeptide I (cytochrome AA3 subunit 1) [K02274; EC 7.1.1.9]
* RPSI07_mp1668: Putative cytochrome c oxidase, subunit II (coxM) [K02275; EC 7.1.1.9]
* coxB (RPSI07_3046): cytochrome C oxidase polypeptide II precursor (cytochrome AA3 subunit 2) [K02275; EC 7.1.1.9]
* RPSI07_mp1766: putative cytochrome c oxidase subunit II [K02275; EC 7.1.1.9]
* ctaG (RPSI07_3044): Cytochrome c oxidase assembly protein CtaG/Cox11 [K02258]
* ctaA (RPSI07_3038): cytochrome C oxidase assembly protein, AA3 subunit-controlling protein [K02259; EC 1.17.99.9]
* ccoN (RPSI07_2089): Cytochrome C oxidase cbb3-type, subunit I [K00404; EC 7.1.1.9]
* ccoO (RPSI07_2088): Cytochrome C oxidase cbb3-type, mono-heme subunit II [K00405]
* ccoQ (RPSI07_2087): Cytochrome C oxidase cbb3-type, membrane subunit [K00407]
* ccoP (RPSI07_2086): Cytochrome C oxidase cbb3-type, di-heme subunit III [K00406]
* cyoC (RPSI07_0584): cytochrome o ubiquinol oxidase, subunit III [K02299]
* cyoB (RPSI07_0583): cytochrome o ubiquinol oxidase, subunit I [K02298; EC 7.1.1.3]
* cyoA (RPSI07_0582): cytochrome o ubiquinol oxidase, subunit II [K02297; EC 7.1.1.3]
* RPSI07_mp1237: Cyanide-insensitive cytochrome bd-type quinol oxidase subunit I [K00425; EC 7.1.1.7]
* cydA (RPSI07_mp1276): transmembrane Cytochrome bd-type quinol oxidase, subunit 1 oxidoreductase protein [K00425; EC 7.1.1.7]
* appB (RPSI07_mp1236): Cytochrome bd ubiquinol oxidase, subunit II [K00426; EC 7.1.1.7]
* cytB (RPSI07_mp1277): transmembrane cytochrome bd-II oxidase (Subunit II) oxidoreductase protein [K00426; EC 7.1.1.7]
* RPSI07_mp0940: putative oxidoreductase cytochrome c552 signal peptide protein [K08738]
* RPSI07_0187: sulfite oxidation cytochrome c-551 [K08738]
* atpA (RPSI07_0125): ATP synthase, F1 sector, alpha subunit [K02111; EC 7.1.2.2, 7.2.2.1]
* atpD (RPSI07_0127): ATP synthase, F1 sector, beta subunit [K02112; EC 7.1.2.2, 7.2.2.1]
* atpG (RPSI07_0126): ATP synthase, F1 sector, gamma subunit [K02115]
* atpH (RPSI07_0124): ATP synthase, F1 sector, delta subunit [K02113]
* atpC (RPSI07_mp0746): ATP synthase epsilon chain (ATP synthase F1 sector epsilon subunit) [K02114]
* atpC (RPSI07_0128): ATP synthase, F1 sector, epsilon subunit [K02114]
* atpB (RPSI07_0121): ATP synthase, F0 sector, subunit A [K02108]
* atpF (RPSI07_0123): ATP synthase, F0 sector, subunit B [K02109]
* atpE (RPSI07_0122): ATP synthase, F0 sector, subunit C [K02110]
* ppa (RPSI07_1123): inorganic pyrophosphatase [K01507; EC 3.6.1.1]
* ppk (RPSI07_1577): Polyphosphate kinase [K00937; EC 2.7.4.1]

The pathway described above: Oxidative phosphorylation - Ralstonia solanacearum PSI07
KEGG pathway rsl00190
Class: Metabolism > Energy metabolism

## Modules complete in this genome
* Cytochrome c oxidase, cbb3-type (M00156)
* NADH:quinone oxidoreductase, prokaryotes (M00144)
* Succinate dehydrogenase, prokaryotes (M00149)
* Cytochrome bc1 complex respiratory unit (M00151)
* Cytochrome c oxidase, prokaryotes (M00155)
* Cytochrome o ubiquinol oxidase (M00417)
* F-type ATPase, prokaryotes and chloroplasts (M00157)
